Urate degradation in Henriciella mobilis

Class: Purine metabolism. Proteins placed by automatic annotation (unreviewed entries).

Sub-pathway: (S)-allantoin from urate
Step 3 of 3: 2-oxo-4-hydroxy-4-carboxy-5-ureidoimidazoline decarboxylase (EC 4.1.1.97). Genes: uraD (D1223_03895, A0A399RSZ5)
  5-hydroxy-2-oxo-4-ureido-2,5-dihydro-1H-imidazole-5-carboxylate + H(+) = (S)-allantoin + CO2 [RHEA:26301]
